Chromatin organisation > nucleosome remodeling > INO80 chromatin remodeling complex > component IES6
Helianthus annuus, MapMan bin assignment (PLAZA 5.0)

Identifier: 12.4.3.4
Parent bin: Chromatin organisation > nucleosome remodeling > INO80 chromatin remodeling complex

Genes assigned to this bin (3):
- HanXRQChr12g0383651
- HanXRQChr10g0314981
- HanXRQChr07g0198481
